Exchange and demand reactions in Aeromonas bestiarum
Subsystem of Aeromonas_bestiarum_S24_bc24_testmultiplegenomes (TheMEMOLab/SalmonMicrobialGenomeAtlas_SMGA), a genome-scale metabolic model of Aeromonas bestiarum. It holds 7 reactions.

Boundary reactions, cytosol, both ways: S-Adenosyl-4-methylthio-2-oxobutanoate.

Boundary reactions, extracellular space, both ways: Methane; L Cystine; Enterochelin; Fe(III)dicitrate; Fe-enterobactin; Tungstate.